One subsystem of AGORA2 Bacteroides rodentium JCM 16496, a genome-scale metabolic model of Bacteroides rodentium JCM 16496, version 2.01: 13 reactions and 18 genes.

1. ATP phosphoribosyltransferase, EC 2.4.2.17
   ATP + 5-Phospho-alpha-D-ribose 1-diphosphate → Diphosphate + 1-(5-Phosphoribosyl)-ATP  (cytosol)
   Genes: Bacteroides_rodentium_JCM_16496__.RAST.CDS.3338

2. phosphoribosyl-ATP pyrophosphatase, EC 3.6.1.31
   H2O + 1-(5-Phosphoribosyl)-ATP → H+ + Diphosphate + 1-(5-Phosphoribosyl)-AMP  (cytosol)
   Genes: Bacteroides_rodentium_JCM_16496__.RAST.CDS.2895 and Bacteroides_rodentium_JCM_16496__.RAST.CDS.2895

3. phosphoribosyl-AMP cyclohydrolase, EC 3.5.4.19
   H2O + 1-(5-Phosphoribosyl)-AMP → 1-(5-Phosphoribosyl)-5-[(5-phosphoribosylamino)methylideneamino]imidazole-4-carboxamide  (cytosol)
   Genes: Bacteroides_rodentium_JCM_16496__.RAST.CDS.2895 and Bacteroides_rodentium_JCM_16496__.RAST.CDS.2895

4. 1-(5-phosphoribosyl)-5-[(5-phosphoribosylamino)methylideneamino)imidazole-4-carboxamide isomerase, EC 5.3.1.16
   1-(5-Phosphoribosyl)-5-[(5-phosphoribosylamino)methylideneamino]imidazole-4-carboxamide ⇌ 5-[(5-phospho-1-deoxyribulos-1-ylamino)methylideneamino]-1-(5-phosphoribosyl)imidazole-4-carboxamide  (cytosol)
   Genes: Bacteroides_rodentium_JCM_16496__.RAST.CDS.2897

5. Imidazole-glycerol-3-phosphate synthase, EC 2.4.2.-
   L-glutamine + 5-[(5-phospho-1-deoxyribulos-1-ylamino)methylideneamino]-1-(5-phosphoribosyl)imidazole-4-carboxamide → 5-Amino-1-(5-Phospho-D-ribosyl)imidazole-4-carboxamide + D-erythro-1-(Imidazol-4-yl)glycerol 3-phosphate + L-glutamate + H+  (cytosol)
   Genes: (Bacteroides_rodentium_JCM_16496__.RAST.CDS.2898 or Bacteroides_rodentium_JCM_16496__.RAST.CDS.2899) and Bacteroides_rodentium_JCM_16496__.RAST.CDS.2896

6. imidazoleglycerol-phosphate dehydratase, EC 4.2.1.19
   D-erythro-1-(Imidazol-4-yl)glycerol 3-phosphate → H2O + 3-(Imidazol-4-yl)-2-oxopropyl phosphate  (cytosol)
   Genes: Bacteroides_rodentium_JCM_16496__.RAST.CDS.3341 or Bacteroides_rodentium_JCM_16496__.RAST.CDS.3342

7. Histidinol-phosphate aminotransferase (EC 2.6.1.9)
   2-Oxoglutarate + L-Histidinol phosphate ⇌ L-glutamate + 3-(Imidazol-4-yl)-2-oxopropyl phosphate  (cytosol)
   Genes: unknown gene and Bacteroides_rodentium_JCM_16496__.RAST.CDS.3340

8. histidinol-phosphatase, EC 3.1.3.15
   H2O + L-Histidinol phosphate → L-Histidinol + phosphate  (cytosol)
   Genes: Bacteroides_rodentium_JCM_16496__.RAST.CDS.3342 or Bacteroides_rodentium_JCM_16496__.RAST.CDS.3341

9. L-histidinol:NAD+ oxidoreductase
   L-Histidinol + NAD+ ⇌ H+ + L-Histidinal + NADH  (cytosol)
   Genes: Bacteroides_rodentium_JCM_16496__.RAST.CDS.3339

10. L-histidinal:NAD+ oxidoreductase
   H2O + L-Histidinal + NAD+ → 2 H+ + L-histidine + NADH  (cytosol)
   Genes: Bacteroides_rodentium_JCM_16496__.RAST.CDS.3339

11. Histidase, EC 4.3.1.3
   L-histidine → Ammonium + Urocanate  (cytosol)
   Genes: Bacteroides_rodentium_JCM_16496__.RAST.CDS.905 or Bacteroides_rodentium_JCM_16496__.RAST.CDS.906 or Bacteroides_rodentium_JCM_16496__.RAST.CDS.907

12. Urocanase, EC 4.2.1.49
   H2O + Urocanate → 4-Imidazolone-5-propanoate  (cytosol)
   Genes: Bacteroides_rodentium_JCM_16496__.RAST.CDS.913 or Bacteroides_rodentium_JCM_16496__.RAST.CDS.915 or Bacteroides_rodentium_JCM_16496__.RAST.CDS.912 or Bacteroides_rodentium_JCM_16496__.RAST.CDS.914

13. Imidazolonepropionase, EC 3.5.2.7
   4-Imidazolone-5-propanoate + H2O → N-Formimidoyl-L-glutamate + H+  (cytosol)
   Genes: Bacteroides_rodentium_JCM_16496__.RAST.CDS.909

Subsystem: Histidine metabolism